L-phenylalanine degradation in Rhodococcus pyridinivorans

Class: Amino-acid degradation. Proteins placed by automatic annotation (unreviewed entries).

Other members. Genes: fahA (INP59_22185, A0A7M2XL03)
